Regulon: F511_28377 targets
Species: Dorcoceras hygrometricum
Database: PlantRegMap
Method: promoter scan with the factor's binding motif, no further support

Genes with the motif in their promoter (2303):
F511_00094, F511_00132, F511_00395, F511_00714, F511_00770, F511_01116, F511_01146, F511_01171, F511_01172, F511_01347, F511_01390, F511_01572, F511_01588, F511_01662, F511_01668, F511_01672, F511_01706, F511_01715, F511_01827, F511_01924, F511_01998, F511_02098, F511_02155, F511_02204, F511_02323,
F511_02372, F511_02391, F511_02436, F511_02516, F511_02538, F511_02539, F511_02560, F511_02637, F511_02651, F511_02659, F511_02660, F511_02697, F511_02711, F511_02747, F511_02944, F511_02972, F511_03027, F511_03150, F511_03178, F511_03227, F511_03274, F511_03324, F511_03375, F511_03426, F511_03556,
F511_03559, F511_03570, F511_03572, F511_03575, F511_03605, F511_03718, F511_03770, F511_03773, F511_03885, F511_03886, F511_03915, F511_03929, F511_03946, F511_03955, F511_03972, F511_03977, F511_04031, F511_04067, F511_04220, F511_04238, F511_04251, F511_04253, F511_04258, F511_04261, F511_04300,
F511_04380, F511_04503, F511_04516, F511_04517, F511_04522, F511_04525, F511_04526, F511_04546, F511_04550, F511_04553, F511_04555, F511_04611, F511_04751, F511_04861, F511_04866, F511_04886, F511_04967, F511_04979, F511_04981, F511_04985, F511_05026, F511_05081, F511_05282, F511_05295, F511_05309,
F511_05396, F511_05442, F511_05443, F511_05445, F511_05510, F511_05519, F511_05532, F511_05639, F511_05642, F511_05664, F511_05759, F511_05762, F511_05776, F511_05777, F511_06084, F511_06085, F511_06146, F511_06261, F511_06272, F511_06307, F511_06429, F511_06433, F511_06472, F511_06536, F511_06537,
F511_06569, F511_06571, F511_06577, F511_06578, F511_06591, F511_06592, F511_06598, F511_06694, F511_06702, F511_06707, F511_06716, F511_06720, F511_06723, F511_06779, F511_06802, F511_06885, F511_06925, F511_06960, F511_06962, F511_07144, F511_07146, F511_07163, F511_07171, F511_07194, F511_07204,
F511_07206, F511_07212, F511_07228, F511_07229, F511_07234, F511_07325, F511_07326, F511_07327, F511_07428, F511_07432, F511_07455, F511_07502, F511_07637, F511_07763, F511_07764, F511_07770, F511_07774, F511_07833, F511_07834, F511_07857, F511_07878, F511_07879, F511_07881, F511_07934, F511_07947,
F511_07972, F511_07973, F511_08009, F511_08086, F511_08134, F511_08169, F511_08315, F511_08326, F511_08327, F511_08434, F511_08447, F511_08504, F511_08527, F511_08542, F511_08670, F511_08677, F511_08682, F511_08694, F511_08696, F511_08701, F511_08730, F511_08733, F511_08813, F511_08831, F511_08838,
F511_08943, F511_09045, F511_09068, F511_09077, F511_09086, F511_09118, F511_09121, F511_09124, F511_09126, F511_09128, F511_09145, F511_09198, F511_09249, F511_09289, F511_09350, F511_09354, F511_09379, F511_09398, F511_09415, F511_09450, F511_09532, F511_09677, F511_09685, F511_09726, F511_09727,
F511_09779, F511_09802, F511_09820, F511_09823, F511_09834, F511_09844, F511_09852, F511_09881, F511_09894, F511_09932, F511_09974, F511_09981, F511_09992, F511_10047, F511_10127, F511_10228, F511_10253, F511_10263, F511_10265, F511_10267, F511_10351, F511_10375, F511_10390, F511_10399, F511_10473,
F511_10522, F511_10570, F511_10660, F511_10697, F511_10712, F511_10718, F511_10738, F511_10778, F511_10820, F511_10847, F511_10884, F511_10894, F511_10895, F511_10901, F511_10934, F511_10950, F511_10952, F511_11042, F511_11050, F511_11068, F511_11088, F511_11091, F511_11103, F511_11116, F511_11146,
F511_11166, F511_11197, F511_11226, F511_11244, F511_11289, F511_11407, F511_11411, F511_11495, F511_11504, F511_11555, F511_11693, F511_11709, F511_11715, F511_11721, F511_11741, F511_11755, F511_11840, F511_11855, F511_11886, F511_11888, F511_11892, F511_11894, F511_11896, F511_11900, F511_11913,
F511_11932, F511_11946, F511_11954, F511_12023, F511_12026, F511_12031, F511_12037, F511_12044, F511_12091, F511_12130, F511_12135, F511_12240, F511_12260, F511_12292, F511_12363, F511_12391, F511_12426, F511_12465, F511_12470, F511_12513, F511_12552, F511_12596, F511_12600, F511_12642, F511_12644,
F511_12654, F511_12657, F511_12676, F511_12684, F511_12700, F511_12827, F511_12828, F511_12860, F511_12861, F511_12897, F511_12915, F511_12922, F511_12943, F511_12946, F511_12966, F511_12968, F511_12997, F511_13118, F511_13158, F511_13180, F511_13199, F511_13207, F511_13272, F511_13314, F511_13339,
F511_13359, F511_13395, F511_13396, F511_13422, F511_13435, F511_13464, F511_13518, F511_13546, F511_13559, F511_13566, F511_13605, F511_13641, F511_13654, F511_13757, F511_13766, F511_13767, F511_13769, F511_13792, F511_13793, F511_13819, F511_13834, F511_13835, F511_13842, F511_13860, F511_13862,
F511_13878, F511_13879, F511_13880, F511_13887, F511_13889, F511_13898, F511_13952, F511_13963, F511_13978, F511_13981, F511_13995, F511_14091, F511_14092, F511_14160, F511_14189, F511_14193, F511_14308, F511_14309, F511_14360, F511_14389, F511_14391, F511_14404, F511_14411, F511_14506, F511_14508,
F511_14524, F511_14547, F511_14647, F511_14664, F511_14672, F511_14709, F511_14731, F511_14761, F511_14764, F511_14767, F511_14771, F511_14776, F511_14799, F511_14872, F511_14885, F511_14917, F511_14957, F511_14967, F511_14983, F511_14996, F511_15002, F511_15006, F511_15009, F511_15020, F511_15044,
F511_15128, F511_15141, F511_15151, F511_15159, F511_15174, F511_15183, F511_15188, F511_15189, F511_15203, F511_15242, F511_15256, F511_15259, F511_15320, F511_15348, F511_15370, F511_15371, F511_15391, F511_15413, F511_15423, F511_15426, F511_15428, F511_15452, F511_15489, F511_15514, F511_15636,
F511_15694, F511_15727, F511_15745, F511_15758, F511_15760, F511_15794, F511_15808, F511_15825, F511_15826, F511_15835, F511_15846, F511_15864, F511_15865, F511_15874, F511_15876, F511_15929, F511_16005, F511_16012, F511_16037, F511_16053, F511_16063, F511_16123, F511_16161, F511_16170, F511_16187,
F511_16207, F511_16278, F511_16283, F511_16284, F511_16300, F511_16348, F511_16387, F511_16422, F511_16423, F511_16471, F511_16472, F511_16494, F511_16511, F511_16557, F511_16571, F511_16596, F511_16705, F511_16708, F511_16722, F511_16782, F511_16783, F511_16832, F511_16849, F511_16860, F511_16890,
F511_16925, F511_16947, F511_16951, F511_16958, F511_16994, F511_16995, F511_16998, F511_16999, F511_17005, F511_17038, F511_17043, F511_17115, F511_17116, F511_17129, F511_17141, F511_17143, F511_17147, F511_17204, F511_17211, F511_17213, F511_17214, F511_17240, F511_17266, F511_17276, F511_17358,
F511_17449, F511_17480, F511_17492, F511_17511, F511_17512, F511_17513, F511_17520, F511_17547, F511_17554, F511_17597, F511_17599, F511_17601, F511_17673, F511_17694, F511_17696, F511_17703, F511_17726, F511_17738, F511_17769, F511_17783, F511_17784, F511_17808, F511_17834, F511_17840, F511_17854,
F511_17909, F511_17930, F511_17931, F511_17937, F511_17940, F511_17950, F511_17960, F511_17962, F511_17982, F511_18006, F511_18023, F511_18046, F511_18084, F511_18252, F511_18289, F511_18334, F511_18345, F511_18357, F511_18364, F511_18441, F511_18446, F511_18447, F511_18458, F511_18464, F511_18508,
F511_18511, F511_18534, F511_18540, F511_18564, F511_18584, F511_18593, F511_18605, F511_18609, F511_18618, F511_18689, F511_18698, F511_18701, F511_18750, F511_18755, F511_18771, F511_18789, F511_18821, F511_18865, F511_18875, F511_18887, F511_18906, F511_18922, F511_18933, F511_18971, F511_18979,
F511_18982, F511_18995, F511_18996, F511_18998, F511_19016, F511_19031, F511_19032, F511_19090, F511_19102, F511_19130, F511_19208, F511_19209, F511_19213, F511_19214, F511_19216, F511_19224, F511_19228, F511_19230, F511_19300, F511_19318, F511_19374, F511_19393, F511_19404, F511_19405, F511_19415,
F511_19454, F511_19471, F511_19513, F511_19670, F511_19673, F511_19721, F511_19734, F511_19760, F511_19763, F511_19771, F511_19782, F511_19817, F511_19833, F511_19877, F511_19903, F511_19933, F511_19945, F511_19997, F511_20024, F511_20037, F511_20038, F511_20040, F511_20060, F511_20078, F511_20089,
F511_20116, F511_20117, F511_20132, F511_20145, F511_20239, F511_20252, F511_20257, F511_20262, F511_20322, F511_20331, F511_20333, F511_20384, F511_20448, F511_20460, F511_20499, F511_20511, F511_20516, F511_20526, F511_20538, F511_20553, F511_20569, F511_20614, F511_20615, F511_20619, F511_20653,
F511_20666, F511_20668, F511_20673, F511_20723, F511_20727, F511_20775, F511_20787, F511_20809, F511_20812, F511_20859, F511_20871, F511_20877, F511_20900, F511_20902, F511_20939, F511_20959, F511_20962, F511_20971, F511_20973, F511_20975, F511_20976, F511_21126, F511_21129, F511_21132, F511_21136,
F511_21171, F511_21205, F511_21216, F511_21226, F511_21255, F511_21258, F511_21261, F511_21264, F511_21271, F511_21282, F511_21284, F511_21286, F511_21314, F511_21324, F511_21374, F511_21421, F511_21440, F511_21441, F511_21450, F511_21502, F511_21504, F511_21535, F511_21552, F511_21577, F511_21611,
F511_21629, F511_21655, F511_21678, F511_21758, F511_21815, F511_21852, F511_21856, F511_21858, F511_21902, F511_21907, F511_21978, F511_22043, F511_22052, F511_22069, F511_22085, F511_22119, F511_22145, F511_22161, F511_22243, F511_22297, F511_22334, F511_22335, F511_22345, F511_22366, F511_22374,
F511_22401, F511_22453, F511_22462, F511_22506, F511_22515, F511_22580, F511_22581, F511_22610, F511_22613, F511_22614, F511_22616, F511_22630, F511_22646, F511_22647, F511_22653, F511_22672, F511_22774, F511_23005, F511_23007, F511_23011, F511_23019, F511_23029, F511_23036, F511_23092, F511_23103,
F511_23128, F511_23144, F511_23245, F511_23264, F511_23270, F511_23281, F511_23304, F511_23306, F511_23339, F511_23357, F511_23360, F511_23362, F511_23375, F511_23388, F511_23393, F511_23397, F511_23409, F511_23411, F511_23434, F511_23446, F511_23452, F511_23485, F511_23487, F511_23495, F511_23561,
F511_23571, F511_23581, F511_23585, F511_23586, F511_23628, F511_23631, F511_23633, F511_23646, F511_23666, F511_23676, F511_23684, F511_23709, F511_23832, F511_23855, F511_23865, F511_23891, F511_23934, F511_23944, F511_23947, F511_23948, F511_23962, F511_23991, F511_23994, F511_23998, F511_24018,
F511_24025, F511_24033, F511_24041, F511_24054, F511_24111, F511_24115, F511_24124, F511_24167, F511_24168, F511_24184, F511_24195, F511_24196, F511_24211, F511_24255, F511_24291, F511_24319, F511_24326, F511_24331, F511_24341, F511_24370, F511_24401, F511_24430, F511_24436, F511_24437, F511_24439,
F511_24479, F511_24489, F511_24495, F511_24513, F511_24527, F511_24557, F511_24608, F511_24698, F511_24721, F511_24738, F511_24815, F511_24844, F511_24909, F511_24928, F511_24929, F511_24930, F511_24981, F511_25013, F511_25021, F511_25038, F511_25059, F511_25074, F511_25080, F511_25122, F511_25149,
F511_25153, F511_25159, F511_25164, F511_25197, F511_25198, F511_25230, F511_25261, F511_25270, F511_25303, F511_25307, F511_25323, F511_25386, F511_25389, F511_25412, F511_25425, F511_25466, F511_25488, F511_25500, F511_25536, F511_25547, F511_25587, F511_25622, F511_25662, F511_25711, F511_25713,
F511_25726, F511_25731, F511_25743, F511_25769, F511_25777, F511_25806, F511_25876, F511_25970, F511_25997, F511_26042, F511_26060, F511_26113, F511_26125, F511_26172, F511_26201, F511_26202, F511_26203, F511_26204, F511_26206, F511_26247, F511_26253, F511_26267, F511_26300, F511_26318, F511_26319,
F511_26323, F511_26326, F511_26329, F511_26345, F511_26367, F511_26373, F511_26379, F511_26457, F511_26475, F511_26489, F511_26495, F511_26510, F511_26533, F511_26537, F511_26548, F511_26551, F511_26623, F511_26628, F511_26687, F511_26696, F511_26699, F511_26720, F511_26737, F511_26761, F511_26774,
F511_26776, F511_26779, F511_26780, F511_26784, F511_26798, F511_26801, F511_26802, F511_26825, F511_26829, F511_26830, F511_26851, F511_26860, F511_26878, F511_26880, F511_26884, F511_26913, F511_26934, F511_26942, F511_26976, F511_26979, F511_26984, F511_26985, F511_27024, F511_27059, F511_27066,
F511_27076, F511_27078, F511_27107, F511_27108, F511_27209, F511_27271, F511_27283, F511_27288, F511_27314, F511_27356, F511_27410, F511_27451, F511_27475, F511_27508, F511_27597, F511_27610, F511_27623, F511_27627, F511_27656, F511_27666, F511_27681, F511_27683, F511_27694, F511_27728, F511_27730,
F511_27740, F511_27747, F511_27795, F511_27800, F511_27851, F511_27856, F511_27864, F511_27871, F511_27876, F511_27880, F511_27888, F511_27894, F511_27924, F511_27927, F511_27960, F511_27961, F511_27962, F511_27973, F511_27981, F511_27987, F511_27998, F511_27999, F511_28000, F511_28002, F511_28051,
F511_28079, F511_28082, F511_28092, F511_28130, F511_28131, F511_28142, F511_28201, F511_28237, F511_28278, F511_28281, F511_28298, F511_28319, F511_28345, F511_28350, F511_28355, F511_28373, F511_28390, F511_28450, F511_28459, F511_28472, F511_28483, F511_28491, F511_28494, F511_28513, F511_28518,
F511_28554, F511_28583, F511_28587, F511_28594, F511_28616, F511_28630, F511_28667, F511_28669, F511_28670, F511_28686, F511_28717, F511_28778, F511_28796, F511_28798, F511_28799, F511_28809, F511_28821, F511_28845, F511_28872, F511_28898, F511_28901, F511_28906, F511_28909, F511_28936, F511_28940,
F511_28949, F511_28953, F511_28989, F511_29005, F511_29020, F511_29045, F511_29047, F511_29052, F511_29080, F511_29098, F511_29119, F511_29185, F511_29216, F511_29256, F511_29268, F511_29296, F511_29340, F511_29356, F511_29364, F511_29375, F511_29391, F511_29394, F511_29454, F511_29513, F511_29514,
F511_29518, F511_29528, F511_29557, F511_29580, F511_29581, F511_29603, F511_29617, F511_29635, F511_29644, F511_29653, F511_29665, F511_29671, F511_29680, F511_29687, F511_29708, F511_29760, F511_29790, F511_29834, F511_29880, F511_29883, F511_29895, F511_29926, F511_29933, F511_29945, F511_29950,
F511_29954, F511_29967, F511_29970, F511_29988, F511_30036, F511_30045, F511_30066, F511_30069, F511_30089, F511_30100, F511_30123, F511_30149, F511_30153, F511_30178, F511_30206, F511_30213, F511_30223, F511_30232, F511_30278, F511_30297, F511_30312, F511_30346, F511_30351, F511_30366, F511_30460,
F511_30467, F511_30474, F511_30476, F511_30519, F511_30524, F511_30526, F511_30553, F511_30560, F511_30567, F511_30591, F511_30592, F511_30598, F511_30606, F511_30612, F511_30649, F511_30672, F511_30691, F511_30699, F511_30707, F511_30753, F511_30763, F511_30767, F511_30777, F511_30783, F511_30789,
F511_30796, F511_30803, F511_30807, F511_30820, F511_30824, F511_30835, F511_30913, F511_30924, F511_30980, F511_30990, F511_31005, F511_31012, F511_31081, F511_31089, F511_31091, F511_31092, F511_31098, F511_31099, F511_31111, F511_31175, F511_31176, F511_31210, F511_31217, F511_31222, F511_31247,
F511_31299, F511_31300, F511_31317, F511_31365, F511_31366, F511_31373, F511_31396, F511_31402, F511_31411, F511_31415, F511_31498, F511_31535, F511_31537, F511_31567, F511_31597, F511_31600, F511_31611, F511_31617, F511_31624, F511_31626, F511_31638, F511_31660, F511_31704, F511_31748, F511_31757,
F511_31762, F511_31769, F511_31770, F511_31785, F511_31791, F511_31804, F511_31813, F511_31836, F511_31853, F511_31857, F511_31899, F511_31951, F511_31970, F511_31975, F511_31990, F511_32031, F511_32054, F511_32061, F511_32080, F511_32103, F511_32134, F511_32161, F511_32172, F511_32215, F511_32268,
F511_32289, F511_32294, F511_32307, F511_32310, F511_32357, F511_32372, F511_32386, F511_32432, F511_32450, F511_32489, F511_32490, F511_32506, F511_32516, F511_32536, F511_32584, F511_32587, F511_32607, F511_32629, F511_32632, F511_32634, F511_32635, F511_32636, F511_32663, F511_32778, F511_32797,
F511_32805, F511_32812, F511_32816, F511_32817, F511_32825, F511_32834, F511_32852, F511_32853, F511_32867, F511_32910, F511_32921, F511_32924, F511_32926, F511_32940, F511_32947, F511_33032, F511_33034, F511_33042, F511_33072, F511_33092, F511_33126, F511_33147, F511_33154, F511_33161, F511_33188,
F511_33191, F511_33227, F511_33233, F511_33234, F511_33254, F511_33263, F511_33265, F511_33280, F511_33281, F511_33307, F511_33308, F511_33348, F511_33358, F511_33386, F511_33402, F511_33403, F511_33405, F511_33434, F511_33445, F511_33457, F511_33516, F511_33565, F511_33611, F511_33627, F511_33631,
F511_33637, F511_33642, F511_33702, F511_33708, F511_33728, F511_33733, F511_33753, F511_33772, F511_33775, F511_33779, F511_33785, F511_33797, F511_33800, F511_33825, F511_33873, F511_33883, F511_33909, F511_33919, F511_33952, F511_33970, F511_33971, F511_34005, F511_34038, F511_34044, F511_34045,
F511_34124, F511_34136, F511_34141, F511_34167, F511_34177, F511_34185, F511_34186, F511_34220, F511_34273, F511_34274, F511_34307, F511_34368, F511_34372, F511_34389, F511_34393, F511_34398, F511_34423, F511_34431, F511_34483, F511_34505, F511_34513, F511_34524, F511_34537, F511_34549, F511_34559,
F511_34562, F511_34572, F511_34575, F511_34599, F511_34616, F511_34631, F511_34660, F511_34666, F511_34675, F511_34680, F511_34684, F511_34708, F511_34736, F511_34757, F511_34773, F511_34818, F511_34828, F511_34836, F511_34842, F511_34858, F511_34859, F511_34878, F511_34886, F511_34928, F511_34941,
F511_34943, F511_34983, F511_34985, F511_35018, F511_35027, F511_35049, F511_35062, F511_35066, F511_35088, F511_35092, F511_35103, F511_35113, F511_35123, F511_35145, F511_35172, F511_35181, F511_35185, F511_35217, F511_35218, F511_35255, F511_35272, F511_35316, F511_35334, F511_35352, F511_35367,
F511_35377, F511_35405, F511_35482, F511_35573, F511_35584, F511_35625, F511_35638, F511_35639, F511_35661, F511_35669, F511_35804, F511_35816, F511_35823, F511_35830, F511_35833, F511_35851, F511_35898, F511_35899, F511_35981, F511_36009, F511_36018, F511_36025, F511_36026, F511_36039, F511_36101,
F511_36102, F511_36103, F511_36117, F511_36155, F511_36170, F511_36177, F511_36209, F511_36224, F511_36232, F511_36261, F511_36268, F511_36270, F511_36271, F511_36274, F511_36283, F511_36293, F511_36298, F511_36299, F511_36308, F511_36345, F511_36346, F511_36353, F511_36385, F511_36387, F511_36404,
F511_36417, F511_36424, F511_36425, F511_36446, F511_36450, F511_36453, F511_36458, F511_36471, F511_36558, F511_36569, F511_36577, F511_36587, F511_36597, F511_36600, F511_36622, F511_36698, F511_36715, F511_36729, F511_36737, F511_36755, F511_36769, F511_36817, F511_36842, F511_36843, F511_36862,
F511_36913, F511_36916, F511_36918, F511_36930, F511_36937, F511_36958, F511_36970, F511_36993, F511_37018, F511_37019, F511_37037, F511_37043, F511_37065, F511_37071, F511_37090, F511_37146, F511_37148, F511_37149, F511_37204, F511_37208, F511_37274, F511_37284, F511_37288, F511_37304, F511_37318,
F511_37339, F511_37356, F511_37418, F511_37432, F511_37435, F511_37442, F511_37463, F511_37469, F511_37472, F511_37475, F511_37508, F511_37524, F511_37593, F511_37595, F511_37600, F511_37620, F511_37638, F511_37667, F511_37696, F511_37706, F511_37733, F511_37738, F511_37759, F511_37771, F511_37782,
F511_37808, F511_37839, F511_37906, F511_37969, F511_37983, F511_37992, F511_38007, F511_38042, F511_38045, F511_38055, F511_38058, F511_38075, F511_38080, F511_38088, F511_38114, F511_38115, F511_38117, F511_38125, F511_38132, F511_38137, F511_38138, F511_38150, F511_38154, F511_38211, F511_38220,
F511_38245, F511_38246, F511_38270, F511_38277, F511_38292, F511_38313, F511_38320, F511_38351, F511_38363, F511_38380, F511_38383, F511_38395, F511_38424, F511_38430, F511_38528, F511_38554, F511_38622, F511_38667, F511_38679, F511_38705, F511_38747, F511_38771, F511_38787, F511_38813, F511_38833,
F511_38838, F511_38863, F511_38878, F511_38884, F511_38900, F511_38908, F511_38917, F511_38934, F511_38989, F511_38997, F511_39001, F511_39040, F511_39041, F511_39053, F511_39063, F511_39084, F511_39090, F511_39129, F511_39196, F511_39212, F511_39224, F511_39232, F511_39239, F511_39245, F511_39256,
F511_39267, F511_39273, F511_39300, F511_39353, F511_39388, F511_39429, F511_39430, F511_39446, F511_39451, F511_39452, F511_39494, F511_39508, F511_39514, F511_39515, F511_39530, F511_39531, F511_39533, F511_39561, F511_39574, F511_39609, F511_39611, F511_39663, F511_39703, F511_39707, F511_39715,
F511_39742, F511_39772, F511_39773, F511_39776, F511_39778, F511_39792, F511_39793, F511_39815, F511_39817, F511_39870, F511_39906, F511_39908, F511_39917, F511_39926, F511_39927, F511_39933, F511_39945, F511_39962, F511_39974, F511_39996, F511_40022, F511_40024, F511_40037, F511_40051, F511_40054,
F511_40060, F511_40064, F511_40074, F511_40084, F511_40135, F511_40166, F511_40204, F511_40219, F511_40247, F511_40251, F511_40258, F511_40262, F511_40284, F511_40286, F511_40360, F511_40388, F511_40421, F511_40443, F511_40457, F511_40478, F511_40479, F511_40497, F511_40504, F511_40516, F511_40537,
F511_40579, F511_40598, F511_40622, F511_40633, F511_40639, F511_40641, F511_40651, F511_40652, F511_40658, F511_40663, F511_40701, F511_40704, F511_40718, F511_40731, F511_40741, F511_40755, F511_40759, F511_40773, F511_40790, F511_40793, F511_40796, F511_40808, F511_40820, F511_40821, F511_40849,
F511_40853, F511_40886, F511_40889, F511_40921, F511_40930, F511_40933, F511_40972, F511_40980, F511_40988, F511_41008, F511_41056, F511_41061, F511_41082, F511_41088, F511_41111, F511_41115, F511_41117, F511_41118, F511_41122, F511_41132, F511_41135, F511_41138, F511_41155, F511_41160, F511_41172,
F511_41177, F511_41245, F511_41270, F511_41271, F511_41274, F511_41293, F511_41297, F511_41311, F511_41315, F511_41337, F511_41352, F511_41357, F511_41358, F511_41359, F511_41376, F511_41409, F511_41411, F511_41413, F511_41422, F511_41429, F511_41430, F511_41442, F511_41487, F511_41488, F511_41491,
F511_41494, F511_41506, F511_41534, F511_41585, F511_41586, F511_41640, F511_41651, F511_41676, F511_41693, F511_41706, F511_41709, F511_41717, F511_41722, F511_41729, F511_41733, F511_41734, F511_41742, F511_41752, F511_41753, F511_41761, F511_41800, F511_41814, F511_41841, F511_41846, F511_41855,
F511_41864, F511_41867, F511_41917, F511_41929, F511_41940, F511_41948, F511_41965, F511_41986, F511_42018, F511_42019, F511_42022, F511_42027, F511_42036, F511_42037, F511_42054, F511_42073, F511_42085, F511_42089, F511_42106, F511_42112, F511_42116, F511_42119, F511_42124, F511_42128, F511_42144,
F511_42184, F511_42188, F511_42189, F511_42213, F511_42218, F511_42222, F511_42227, F511_42229, F511_42264, F511_42269, F511_42285, F511_42290, F511_42293, F511_42294, F511_42301, F511_42302, F511_42313, F511_42317, F511_42323, F511_42324, F511_42327, F511_42329, F511_42335, F511_42353, F511_42354,
F511_42377, F511_42382, F511_42388, F511_42389, F511_42395, F511_42398, F511_42416, F511_42433, F511_42434, F511_42438, F511_42455, F511_42461, F511_42468, F511_42469, F511_42471, F511_42472, F511_42479, F511_42491, F511_42498, F511_42522, F511_42525, F511_42556, F511_42569, F511_42608, F511_42614,
F511_42616, F511_42620, F511_42624, F511_42629, F511_42635, F511_42636, F511_42637, F511_42649, F511_42654, F511_42687, F511_42694, F511_42701, F511_42716, F511_42728, F511_42770, F511_42797, F511_42798, F511_42807, F511_42819, F511_42828, F511_42858, F511_42889, F511_42920, F511_42948, F511_42950,
F511_42956, F511_42957, F511_42995, F511_42999, F511_43008, F511_43033, F511_43036, F511_43052, F511_43055, F511_43060, F511_43072, F511_43081, F511_43101, F511_43117, F511_43118, F511_43120, F511_43123, F511_43127, F511_43136, F511_43211, F511_43212, F511_43221, F511_43224, F511_43235, F511_43255,
F511_43261, F511_43262, F511_43263, F511_43267, F511_43274, F511_43292, F511_43306, F511_43312, F511_43325, F511_43347, F511_43357, F511_43374, F511_43382, F511_43383, F511_43406, F511_43412, F511_43416, F511_43450, F511_43455, F511_43472, F511_43477, F511_43486, F511_43490, F511_43492, F511_43513,
F511_43530, F511_43535, F511_43536, F511_43564, F511_43572, F511_43582, F511_43585, F511_43600, F511_43601, F511_43617, F511_43620, F511_43628, F511_43631, F511_43633, F511_43638, F511_43643, F511_43646, F511_43650, F511_43653, F511_43673, F511_43681, F511_43683, F511_43696, F511_43707, F511_43710,
F511_43734, F511_43737, F511_43740, F511_43773, F511_43782, F511_43784, F511_43803, F511_43819, F511_43836, F511_43855, F511_43856, F511_43872, F511_43879, F511_43881, F511_43892, F511_43893, F511_43897, F511_43899, F511_43900, F511_43908, F511_43937, F511_43951, F511_43952, F511_43958, F511_43969,
F511_43978, F511_43986, F511_44005, F511_44007, F511_44010, F511_44013, F511_44035, F511_44038, F511_44074, F511_44075, F511_44083, F511_44100, F511_44108, F511_44117, F511_44140, F511_44145, F511_44161, F511_44165, F511_44175, F511_44196, F511_44214, F511_44215, F511_44225, F511_44229, F511_44231,
F511_44232, F511_44242, F511_44253, F511_44289, F511_44321, F511_44324, F511_44329, F511_44330, F511_44343, F511_44364, F511_44367, F511_44376, F511_44385, F511_44386, F511_44389, F511_44420, F511_44433, F511_44435, F511_44442, F511_44443, F511_44452, F511_44473, F511_44476, F511_44490, F511_44500,
F511_44508, F511_44514, F511_44518, F511_44519, F511_44524, F511_44541, F511_44550, F511_44566, F511_44597, F511_44607, F511_44610, F511_44625, F511_44635, F511_44670, F511_44678, F511_44689, F511_44691, F511_44713, F511_44717, F511_44720, F511_44724, F511_44725, F511_44728, F511_44742, F511_44743,
F511_44751, F511_44763, F511_44766, F511_44768, F511_44801, F511_44810, F511_44815, F511_44817, F511_44818, F511_44845, F511_44847, F511_44849, F511_44869, F511_44870, F511_44871, F511_44876, F511_44886, F511_44896, F511_44902, F511_44904, F511_44910, F511_44911, F511_44996, F511_45003, F511_45013,
F511_45025, F511_45026, F511_45037, F511_45040, F511_45042, F511_45043, F511_45046, F511_45055, F511_45071, F511_45072, F511_45090, F511_45103, F511_45115, F511_45124, F511_45131, F511_45133, F511_45186, F511_45188, F511_45204, F511_45238, F511_45246, F511_45277, F511_45300, F511_45304, F511_45313,
F511_45319, F511_45326, F511_45334, F511_45359, F511_45376, F511_45382, F511_45408, F511_45417, F511_45419, F511_45420, F511_45439, F511_45443, F511_45459, F511_45471, F511_45482, F511_45489, F511_45495, F511_45496, F511_45518, F511_45533, F511_45535, F511_45550, F511_45558, F511_45590, F511_45602,
F511_45604, F511_45609, F511_45615, F511_45617, F511_45671, F511_45678, F511_45700, F511_45728, F511_45739, F511_45740, F511_45745, F511_45752, F511_45756, F511_45758, F511_45765, F511_45791, F511_45808, F511_45812, F511_45840, F511_45842, F511_45860, F511_45896, F511_45911, F511_45912, F511_45947,
F511_45949, F511_45955, F511_45961, F511_45963, F511_46022, F511_46030, F511_46031, F511_46037, F511_46040, F511_46041, F511_46073, F511_46095, F511_46110, F511_46126, F511_46134, F511_46138, F511_46170, F511_46181, F511_46193, F511_46194, F511_46206, F511_46210, F511_46214, F511_46235, F511_46262,
F511_46273, F511_46279, F511_46283, F511_46302, F511_46326, F511_46341, F511_46355, F511_46412, F511_46413, F511_46423, F511_46434, F511_46436, F511_46451, F511_46472, F511_46474, F511_46488, F511_46497, F511_46498, F511_46532, F511_46535, F511_46572, F511_46574, F511_46634, F511_46647, F511_46652,
F511_46663, F511_46665, F511_46704, F511_46708, F511_46717, F511_46754, F511_46757, F511_46760, F511_46773, F511_46781, F511_46810, F511_46844, F511_46891, F511_46896, F511_46902, F511_46904, F511_46926, F511_46942, F511_46966, F511_46988, F511_47007, F511_47016, F511_47027, F511_47029, F511_47033,
F511_47044, F511_47072, F511_47109, F511_47116, F511_47140, F511_47148, F511_47166, F511_47186, F511_47202, F511_47206, F511_47215, F511_47228, F511_47230, F511_47231, F511_47233, F511_47234, F511_47257, F511_47263, F511_47296, F511_47308, F511_47316, F511_47320, F511_47334, F511_47342, F511_47344,
F511_47358, F511_47367, F511_47375, F511_47377, F511_47392, F511_47399, F511_47407, F511_47413, F511_47468, F511_47482, F511_47496, F511_47532, F511_47540, F511_47541, F511_47553, F511_47556, F511_47561, F511_47587, F511_47594, F511_47603, F511_47618, F511_47659, F511_47681, F511_47685, F511_47689,
F511_47706, F511_47733, F511_47758
